Coenzyme A biosynthesis in Adhaeribacter swui

Class: Cofactor biosynthesis. Proteins placed by automatic annotation (unreviewed entries).

Sub-pathway: CoA from (R)-pantothenate
Step 1 of 5: pantothenate kinase (EC 2.7.1.33). Genes: coaX (HUW51_07385, A0A7G7G5X3)
  (R)-pantothenate + ATP = (R)-4'-phosphopantothenate + ADP + H(+) [RHEA:16373]
Step 4 of 5: pantetheine-phosphate adenylyltransferase (EC 2.7.7.3). Genes: coaD (HUW51_18130, A0A7G7GBL7)
  (R)-4'-phosphopantetheine + ATP + H(+) = 3'-dephospho-CoA + diphosphate [RHEA:19801]
Step 5 of 5: dephospho-CoA kinase (EC 2.7.1.24). Genes: coaE (HUW51_17250, A0A7G7GB50)
  3'-dephospho-CoA + ATP = ADP + CoA + H(+) [RHEA:18245]
